# Methane metabolism - Helicobacter pylori 26695
KEGG pathway heo00680
Organism: Helicobacter pylori 26695 (Prokaryotes > Bacteria > Campylobacterota > Helicobacter)
The steps and any description are KEGG's general ones. This genome's genes are matched to them by orthology.
Class: Metabolism > Energy metabolism

## Serine biosynthesis, glycerate-3P => serine (module M00020, partly present)
Step 1: 3-Phospho-D-glycerate => 3-Phosphonooxypyruvate. 3-Phospho-D-glycerate + NAD+ <=> 3-Phosphonooxypyruvate + NADH + H+ (R01513, EC 1.1.1.95). Catalysed by D-3-phosphoglycerate dehydrogenase / 2-oxoglutarate reductase: C694_02015.
Step 2: 3-Phosphonooxypyruvate => O-Phospho-L-serine. Reaction R04173. No gene is listed for this step.
Step 3: O-Phospho-L-serine => L-Serine. O-Phospho-L-serine + H2O <=> L-Serine + Orthophosphate (R00582, EC 3.1.3.3). Catalysed by phosphoserine phosphatase: C694_03370.

## Formaldehyde assimilation, xylulose monophosphate pathway (module M00344, partly present)
Step 1: Formaldehyde => Glycerone. Reaction R01440. No gene is listed for this step.
Step 2: Glycerone => Glycerone phosphate. Reaction R01011. No gene is listed for this step.
Step 3: Glycerone phosphate <=> D-Fructose 1,6-bisphosphate. D-Fructose 1,6-bisphosphate <=> Glycerone phosphate + D-Glyceraldehyde 3-phosphate (R01068, EC 4.1.2.13). Catalysed by fructose-bisphosphate aldolase, class II: C694_00875.
Step 4: D-Fructose 1,6-bisphosphate => D-Fructose 6-phosphate. D-Fructose 1,6-bisphosphate + H2O <=> D-Fructose 6-phosphate + Orthophosphate (R00762, EC 3.1.3.11). Catalysed by fructose-1,6-bisphosphatase I: C694_07150.

## Further reactions
Glycine => L-Serine. 5,10-Methylenetetrahydrofolate + Glycine + H2O <=> Tetrahydrofolate + L-Serine (R00945, EC 2.1.2.1). Catalysed by glycine hydroxymethyltransferase: C694_00910.
2-Phospho-D-glycerate <=> Phosphoenolpyruvate. 2-Phospho-D-glycerate <=> Phosphoenolpyruvate + H2O (R00658, EC 4.2.1.11). Catalysed by enolase 1/2/3: eno (C694_00770).
Acetate <=> Acetyl phosphate. ATP + Acetate <=> ADP + Acetyl phosphate (R00315, EC 2.7.2.1). Catalysed by acetate kinase: C694_04640.
Acetate <=> Acetyl-CoA. ATP + Acetate + CoA <=> AMP + Diphosphate + Acetyl-CoA (R00235, EC 6.2.1.1). Catalysed by acetyl-CoA synthetase: C694_05405.
L-Serine => 5,10-Methylenetetrahydromethanopterin. L-Serine + 5,6,7,8-Tetrahydromethanopterin <=> 5,10-Methylenetetrahydromethanopterin + Glycine + H2O (R09099, EC 2.1.2.1). Catalysed by glycine hydroxymethyltransferase: C694_00910.
2-Phospho-D-glycerate <=> 3-Phospho-D-glycerate (R01518, EC 5.4.2.12). Catalysed by 2,3-bisphosphoglycerate-independent phosphoglycerate mutase: C694_05010.
Acetyl-CoA => Pyruvate. 2 Reduced ferredoxin + Acetyl-CoA + CO2 + 2 H+ <=> 2 Oxidized ferredoxin + Pyruvate + CoA (R01196, EC 1.2.7.1). Catalysed by pyruvate ferredoxin oxidoreductase alpha subunit: porA (C694_05725); pyruvate ferredoxin oxidoreductase beta subunit: C694_05730; pyruvate ferredoxin oxidoreductase delta subunit: porD (C694_05720); pyruvate ferredoxin oxidoreductase gamma subunit: C694_05715.
Pyruvate => Phosphoenolpyruvate. ATP + Pyruvate + H2O <=> AMP + Phosphoenolpyruvate + Orthophosphate (R00199, EC 2.7.9.2). Catalysed by pyruvate, water dikinase: C694_00600.
Trimethylamine N-oxide => Trimethylamine. Trimethylamine + 2 Ferricytochrome c + H2O <=> Trimethylamine N-oxide + 2 Ferrocytochrome c + 2 H+ (R02560, EC 1.7.2.3). Catalysed by trimethylamine-N-oxide reductase (cytochrome c): C694_02070.
